Two-component system - Corynebacterium doosanense
KEGG pathway cdo02020
Organism: Corynebacterium doosanense (Prokaryotes > Bacteria > Actinomycetota > Corynebacterium)
Derived from the reference map by orthology, which does not show that the pathway is active here.
Class: Environmental Information Processing > Signal transduction

[Interactions and regulation (reference wiring, genes placed by orthology)]
* Orthophosphate is linked to CDOO_02320 [senX3] (relation type not given).
* CDOO_02320 [senX3] activates CDOO_02325 [regX3] by phosphorylation.
* CDOO_02325 [regX3] induces expression of CDOO_06845 [ALP], CDOO_11265 [pstS] and CDOO_02320 [senX3].
* CDOO_04320 [mprB] activates CDOO_04315 [mprA] by phosphorylation.
* CDOO_04315 [mprA] induces expression of CDOO_04325 [pepD].
* CDOO_03665 [mtrB] activates CDOO_03660 [mtrA] by phosphorylation.
* CDOO_03660 [mtrA] induces expression of CDOO_00005 [dnaA].

[Genes]
* CDOO_06845: alkaline phosphatase [K01077; EC 3.1.3.1]
* CDOO_03495: alkaline phosphatase [K01113; EC 3.1.3.1]
* CDOO_09995: phosphodiesterase [K01113; EC 3.1.3.1]
* CDOO_12760: phosphodiesterase [K01113; EC 3.1.3.1]
* CDOO_02320: histidine kinase [K07768; EC 2.7.13.3]
* CDOO_02325: XRE family transcriptional regulator [K07776]
* CDOO_11265: phosphate-binding protein [K02040]
* CDOO_07570: cytochrome B561 [K02259; EC 1.17.99.9]
* CDOO_04320: histidine kinase [K07653; EC 2.7.13.3]
* CDOO_04315: transcriptional regulator [K07669]
* CDOO_04325: serine protease [K08372; EC 3.4.21.-]
* CDOO_03665: histidine kinase [K07654; EC 2.7.13.3]
* CDOO_03660: transcriptional regulator [K07670]
* CDOO_00005: chromosomal replication initiation protein [K02313]
* CDOO_05900: nitrate reductase [K00370; EC 1.7.5.1, 1.7.99.-]
* narY (CDOO_05895): nitrate reductase [K00371; EC 1.7.5.1, 1.7.99.-]
* CDOO_05885: nitrate reductase [K00374; EC 1.7.5.1, 1.7.99.-]
* CDOO_05890: nitrate reductase [K00373]
* CDOO_01695: ATPase [K02283; EC 7.4.2.8]
* CDOO_01700: type II secretion protein F [K12510]
* CDOO_01705: type II secretion protein F [K12511]
* CDOO_08995: nitrogen regulatory protein P-II 1 [K04751]
* CDOO_09700: glutamine synthetase [K01915; EC 6.3.1.2]
* CDOO_09775: glutamine synthetase [K01915; EC 6.3.1.2]
* CDOO_04710: acetyl-CoA acetyltransferase [K00626; EC 2.3.1.9]
* CDOO_09025: acetyl-CoA acetyltransferase [K00626; EC 2.3.1.9]
* CDOO_10580: acetyl-CoA acetyltransferase [K00626; EC 2.3.1.9]
* CDOO_12500: acetyl-CoA acetyltransferase [K00626; EC 2.3.1.9]
* CDOO_04610: C4-dicarboxylate transporter [K11103]
* CDOO_01645: Crp/Fnr family transcriptional regulator [K10914]
* CDOO_10860: glutaminase [K01425; EC 3.5.1.2]
* CDOO_09820: protein tyrosine phosphatase [K25307; EC 3.1.3.48]
